Malonyl-CoA biosynthesis in Clostridium fermenticellae

Class: Lipid metabolism. Proteins placed by automatic annotation (unreviewed entries).

Sub-pathway: malonyl-CoA from acetyl-CoA
Step 1 of 1: biotin carboxylase (EC 6.3.4.14). Genes: D4Z93_12740 (A0A386H6T2)
  N(6)-biotinyl-L-lysyl-[protein] + hydrogencarbonate + ATP = N(6)-carboxybiotinyl-L-lysyl-[protein] + ADP + phosphate + H(+) [RHEA:13501]
